Regulation of beta-cell development

Organism: Rattus norvegicus
Source: Reactome R-RNO-186712; GO: endocrine pancreas development (GO:0031018)

Inferred computationally, by protein orthology, from the curated human pathway; names of forms and residue numbers follow that pathway's proteins.

Part of: Developmental Biology
Sub-pathways:
- Regulation of gene expression in beta cells

Evidence (PubMed): 12591178, 15298336, 18094957, 11575290

Genes (sub-pathways included) (4): Akt1, Akt2, Akt3, Foxo1